# Taurine and hypotaurine metabolism - Nocardioides rotundus
KEGG pathway nro00430
Organism: Nocardioides rotundus (Prokaryotes > Bacteria > Actinomycetota > Nocardioides)
Genes are placed on KEGG's reference pathway by orthology. The organism may not use every step.
Only part of this genome's gene assignments is listed here.
Class: Metabolism > Metabolism of other amino acids

[Reactions]
L-Cysteate => Taurine. L-Cysteate <=> Taurine + CO2 (R01682, EC 4.1.1.15). Catalysed by glutamate decarboxylase: K8W59_03800.
Sulfoacetaldehyde => Acetyl phosphate + Sulfite. Sulfoacetaldehyde + Orthophosphate <=> Acetyl phosphate + Sulfite (R05651, EC 2.3.3.15). Catalysed by sulfoacetaldehyde acetyltransferase: xsc (K8W59_01145).
L-Glutamate => 2-Oxoglutarate. L-Glutamate + NAD+ + H2O <=> 2-Oxoglutarate + Ammonia + NADH + H+ (R00243, EC 1.4.1.2). Catalysed by glutamate dehydrogenase: K8W59_04385.
Taurine => 5-L-Glutamyl-taurine. (5-L-Glutamyl)-peptide + Taurine <=> Peptide + 5-L-Glutamyl-taurine (R01687, EC 2.3.2.2). Catalysed by gamma-glutamyltranspeptidase / glutathione hydrolase: ggt (K8W59_02840).
L-Alanine <=> Pyruvate. L-Alanine + NAD+ + H2O <=> Pyruvate + Ammonia + NADH + H+ (R00396, EC 1.4.1.1). Catalysed by alanine dehydrogenase: ald (K8W59_01085), ald (K8W59_07995).
3-Sulfino-L-alanine => Hypotaurine. 3-Sulfino-L-alanine <=> Hypotaurine + CO2 (R02466, EC 4.1.1.15). Catalysed by glutamate decarboxylase: K8W59_03800.
